One carbon pool by folate in Microbacterium sp. No. 7
Subsystem of KBase model GCF_001314225.1, a genome-scale metabolic model of Microbacterium sp. No. 7. It holds 7 reactions and 9 genes.
The model file names no subsystems; reactions are grouped by the subsystem or pathway that their identifiers have in BiGG, VMH, KEGG or MetaCyc, so a group may be only a fragment of its pathway.

1. 5-methyltetrahydrofolate:NADP+ oxidoreductase, EC 1.5.1.20
   NADP + 5-Methyltetrahydrofolate ⇌ NADPH + H+ + 5-10-Methylenetetrahydrofolate  (cytosol)
   Genes: AOA12_RS14175

2. 5,10-methylenetetrahydrofolate:NADP+ oxidoreductase, EC 1.5.1.5
   NADP + 5-10-Methylenetetrahydrofolate ⇌ NADPH + 5-10-Methenyltetrahydrofolate  (cytosol)
   Genes: AOA12_RS04455

3. 5,10-Methenyltetrahydrofolate 5-hydrolase(decyclizing), EC 3.5.4.9
   H2O + 5-10-Methenyltetrahydrofolate ⇌ H+ + 10-Formyltetrahydrofolate  (cytosol)
   Genes: AOA12_RS04455

4. 5-methyltetrahydrofolate:NAD+ oxidoreductase, EC 1.5.1.20
   NAD + 5-Methyltetrahydrofolate ⇌ NADH + H+ + 5-10-Methylenetetrahydrofolate  (cytosol)
   Genes: AOA12_RS14175

5. 5-Formyltetrahydrofolate cyclo-ligase (ADP-forming), EC 6.3.3.2
   ATP + 5-Formyltetrahydrofolate → ADP + Phosphate + 5-10-Methenyltetrahydrofolate  (cytosol)
   Genes: AOA12_RS07015

6. 5,6,7,8-Tetrahydrofolate:NADP+ oxidoreductase, EC 1.5.1.3
   NADP + Tetrahydrofolate ⇌ NADPH + H+ + Dihydrofolate  (cytosol)
   Genes: AOA12_RS11615 and AOA12_RS12320 and AOA12_RS11625 and AOA12_RS09315 and AOA12_RS01900 and AOA12_RS14325

7. Dihydrofolate:NADP+ oxidoreductase, EC 1.5.1.3
   NADP + Dihydrofolate ⇌ NADPH + H+ + Folate  (cytosol)
   Genes: AOA12_RS11615 and AOA12_RS12320 and AOA12_RS09315 and AOA12_RS11625 and AOA12_RS01900 and AOA12_RS14325